LOC101490927 targets (part 2 of 2)
Cicer arietinum, PlantRegMap

Product: homeotic protein knotted-1
Method: promoter scan with the factor's binding motif, no further support

Genes with the motif in their promoter, continued:
LOC101493023, LOC101491502, LOC101507200, LOC101510397, LOC101513581, LOC105851798, LOC105852745, LOC101503497, LOC101515407, LOC101510265, LOC101511109, LOC101510470, LOC101503548, LOC101505536, LOC101494060, LOC101513063, LOC101491750, LOC101488512, LOC101507542, LOC101514768, LOC101514065, LOC101492032, LOC101502261, LOC101501202, LOC101512983,
LOC105852868, LOC101504451, LOC105852087, LOC101495330, LOC101495778, LOC101514127, LOC105853132, LOC101503993, LOC101507513, LOC101515207, LOC105852536, LOC105851725, LOC101502953, LOC101515607, LOC101500569, LOC101491672, LOC101510629, LOC101511028, LOC101492083, LOC101514523, LOC101508384, LOC101512933, LOC101490641, LOC101497374, LOC101488775,
LOC101490138, LOC101507145, LOC101508796, LOC101497515, LOC101502017, LOC101506870, LOC101509869, LOC101508968, LOC105852043, LOC101507896, LOC101492897, LOC101515420, LOC101493166, LOC101515034, LOC101507296, LOC101504997, LOC105851341, LOC101507940, LOC101498254, LOC101513185, LOC101496509, LOC101509224, LOC101490095, LOC101489977, LOC101492534,
LOC101508226, LOC101498698, LOC105851329, LOC101499466, LOC101497540, LOC101510029, LOC101494518, LOC101506147, LOC101496860, LOC101514338, LOC101502490, LOC101509733, LOC101504971, LOC101499063, LOC101492555, LOC105851173, LOC101488453, LOC101498644, LOC101503913, LOC101513787, LOC101489319, LOC105851402, LOC105851342, LOC101500453, LOC101497854,
LOC101492389, LOC101511437, LOC105852525, LOC101491679, LOC101511829, LOC101498907, LOC101499050, LOC101510331, LOC101505320, LOC101511338, LOC101491596, LOC101508214, LOC101506666, LOC101498926, LOC101497672, LOC101504129, LOC101514285, LOC101499756, LOC101512245, LOC101491619, LOC101504946, LOC101491107, LOC101501373, LOC101492410, LOC101515490,
LOC101499532, LOC101501204, LOC101505315, LOC101513645, LOC105851184, LOC101510588, LOC101492722, LOC101492718, LOC101512815, LOC101507223, LOC101502907, LOC101495338, LOC101497566, LOC101498785, LOC101498481, LOC101500412, LOC101496607, LOC101513383, LOC105852441, LOC101499433, LOC101503282, LOC101502471, LOC101489130, LOC101497122, LOC101508646,
LOC105852993, LOC101513855, LOC101503557, LOC101500758, LOC101506881, LOC101492939, LOC101496169, LOC101490644, LOC101491108, LOC101498944, LOC101507798, LOC101499355, LOC101492460, LOC101511313, TRNAT-CGU, LOC101507845, LOC101503137, LOC101515377, LOC101501269, LOC101505942, LOC101506063, LOC101502966, LOC101504267, LOC101509297, LOC101502195,
LOC101514110, LOC105851152, LOC101493822, LOC101499872, LOC101501156, LOC101499931, LOC101507682, LOC101508876, LOC101502836, LOC101499337, LOC101497206, LOC101504929, LOC101506919, LOC101489433, LOC101489449, LOC101512562, LOC101512043, LOC101503185, LOC105852261, LOC101499392, LOC101504072, LOC101490762, LOC101502913, LOC101502002, LOC101502573,
LOC101495636, LOC101501153, LOC101510130, LOC101511993, LOC101508122, LOC101494467, LOC101503418, LOC101505649, LOC101506730, LOC101495645, LOC101504511, LOC101492216, LOC101510877, LOC101488582, LOC101498979, LOC105851333, LOC105852947, LOC101503974, LOC101508042, LOC101507438, LOC101500813, LOC101504181, LOC105852265, LOC101490400, LOC101504622,
LOC101488764, LOC101507109, LOC105852052, LOC101492075, LOC101503122, LOC101502508, LOC101508420, LOC101515756, LOC101500988, LOC101488383, LOC101491392, LOC101492610, LOC105851931, LOC101498871, LOC101497286, LOC101489537, LOC101514850, LOC101503008, LOC101497269, LOC101499171, LOC101489267, LOC101501465, LOC101494307, LOC101494260, LOC101492794,
LOC101508011, LOC101497256, LOC101513915, LOC101513120, LOC101506151, LOC101496576, LOC101495818, LOC101507599, LOC101505294, LOC101495735, LOC101495057, LOC101506533, LOC101498905, LOC101491753, LOC101492938, LOC101513131, LOC101498993, LOC101506689, LOC101503413, LOC101494942, LOC101491402, LOC101509716, LOC101490083, LOC101497410, LOC101497210,
LOC101490117, LOC101515334, LOC101494605, LOC101492111, LOC101510073, LOC105853045, LOC101501146, LOC101495214, LOC101491991, LOC101488575, LOC101509296, LOC101505073, LOC101506708, LOC101498466, LOC105852204, LOC101490270, LOC101490585, LOC101507277, LOC101490366, LOC101500961, LOC101493628, LOC101510099, LOC101496443, LOC101512102, LOC101499430,
LOC101503295, LOC101509571, LOC101506674, LOC101503110, LOC105852930, LOC101514058, LOC101503141, LOC101503634, LOC101511674, LOC101498623, LOC101502514, LOC101504761, LOC105853081, LOC101503754, LOC101508045, LOC101503534, LOC105853030, LOC105851159, LOC101494065, LOC101497829, LOC101493090, LOC101507635, LOC101498756, LOC101507655, rpl33,
LOC101500943, LOC101498751, LOC101504625, LOC101502357, LOC101503434, LOC101505292, LOC101493371, LOC101514871, LOC105853103, LOC101505836, LOC101498056, LOC101514402, LOC101495882, LOC101495812, LOC101512099, LOC101507583, LOC101505689, LOC101490219, LOC101491263, LOC101503224, LOC101495831, LOC101503864, LOC101496547, LOC101491830, LOC101490539,
LOC101493850, LOC101510625, LOC101501259, LOC101493322, LOC101489896, LOC101512156, LOC101508964, LOC101497832, LOC101506470, LOC101488743, LOC101501102, LOC105852195, LOC101499202, LOC101512203, LOC101509901, LOC101511552, LOC101489439, LOC101514379, LOC101508783, LOC101506663, LOC101512788, LOC101489309, LOC101507057, LOC101512968, LOC101488653,
LOC101504516, LOC101500525, LOC101513608, LOC101513871, LOC101494888, LOC101512116, LOC101503543, LOC101492987, LOC101506509, LOC101496057, LOC101514517, LOC101513648, LOC101505223, LOC101489455, LOC101512492, LOC101489696, LOC101505927, LOC101510850, LOC101502666, LOC101514117, LOC101510829, LOC101509156, LOC101500118, LOC101490286, LOC101503277,
LOC101503096, LOC101500945, LOC105852059, LOC101505754, LOC101503084, LOC101492990, LOC101491711, LOC101515355, LOC101512844, LOC101500744, LOC101491462, LOC101509398, LOC101509952, LOC101511017, LOC101512546, LOC101492007, LOC101507501, LOC101496135, LOC101500127, LOC101505226, LOC101506040, LOC101501314, LOC101502507, LOC101495257, LOC105851068,
LOC105851085, LOC101496628, LOC101507630, LOC101505289, LOC101513038, LOC101507042, LOC101510416, LOC101510802, LOC101502931, LOC101491053, LOC101504951, LOC101488434, LOC101508435, LOC101514157, LOC101489378, LOC101504226, LOC101489632, LOC101492944, LOC105853036, LOC101495773, LOC101507444, LOC101493454, LOC101491659, LOC105852964, LOC101497543,
LOC101499452, LOC101509868, LOC101497548, LOC101508222, LOC101508411, LOC101492265, LOC101496454, LOC101507654, LOC101497319, LOC101514301, LOC101513590, LOC101506020, LOC101511593, LOC101502271, LOC101490491, LOC101500428, LOC101512168, LOC101499880, LOC101502798, LOC101507507, LOC101497248, LOC101495104, LOC101507389, LOC101499220, LOC101503021,
LOC101489760, LOC101493678, LOC101507443, LOC101491684, LOC101515042, LOC101514540, LOC101505853, LOC101490111, LOC105851083, LOC105852718, LOC105851769, LOC101501739, LOC101499527, LOC101490640, LOC101488412, LOC101498266, LOC101514203, LOC101511416, LOC101515409, LOC101512955, LOC101501781, LOC101503841, LOC101509045, LOC101503862, LOC101488444,
LOC101514434, LOC101501527, LOC101513821, LOC101505400, LOC101506457, LOC101508685, LOC101511682, LOC101508311, LOC101491635, LOC101499425, LOC101494306, LOC101506876, LOC105851357, LOC101501464, LOC101495470, LOC101501582, LOC101502654, LOC101488410, LOC101489400, LOC101500835, LOC101514694, LOC101489221, LOC105851567, LOC101499331, LOC101503964,
LOC101492221, LOC101501800, LOC101492082, LOC101511891, LOC101491677, LOC101509320, LOC101510737, LOC101499305, LOC101507091, LOC101500612, LOC101508766, LOC101499647, LOC101505986, LOC101500553, LOC101512507, LOC101513696, LOC101490073, LOC101495070, LOC105851308, LOC101497382, LOC101498650, LOC101489723, LOC101503794, LOC101494369, LOC101503270,
LOC101507173, LOC101489884, LOC101497400, LOC101509434, LOC101500396, LOC101495863, LOC101498077, LOC101511536, LOC105852958, LOC101509675, LOC101515204, LOC101505259, LOC105851694, LOC101497608, LOC101509565, LOC101490748, LOC101511292, LOC105851842, LOC105852471, LOC101490320, LOC101514508, LOC101499095, LOC101511415, LOC101491343, LOC101508170,
LOC101513791, LOC101499607, LOC101497337, LOC101490932, LOC101496161, LOC101513228, LOC101505731, LOC101500108, LOC101489825, LOC101514283, LOC101515768, LOC101505612, LOC105851562, LOC101510268, LOC101488759, LOC101501691, LOC101494154, LOC101514152, LOC101507120, LOC101514276, LOC101502601, LOC101499954, LOC101507149, LOC101513505, LOC101515298,
LOC101488343, LOC101503615, LOC101488296, LOC101494018, LOC101501138, LOC101498314, LOC101505574, LOC101515341, LOC101510767, LOC101514642, LOC101500211, LOC101488235, LOC101515083, LOC101513842, LOC101505184, LOC101494487, LOC101506448, LOC101493283, LOC101498462, LOC101494652, LOC101504983, LOC101501537, LOC101506165, LOC101508156, LOC101489372,
LOC101500177, LOC101513717, LOC101494236, LOC101489161, LOC101510078, LOC101490378, LOC101514784, LOC101494484, LOC101492671, LOC101508648, LOC101504383, LOC101507473, LOC101498349, LOC101511653, LOC105852755, LOC105852853, LOC101505186, LOC101500783, LOC101508629, LOC101490191, LOC101513417, LOC101488850, LOC101514670, LOC101492261, LOC101497170,
LOC101492234, LOC101511033, LOC101502588, LOC101496458, LOC101491581, LOC101511068, LOC105853092, LOC101497176, LOC101495895, LOC101505592, LOC101513962, LOC101512334, LOC101494753, LOC101508642, LOC101511218, LOC101492719, LOC101506877, LOC101493235, LOC101496925, LOC101511355, LOC101510132, LOC101500005, LOC101514038, LOC101490093, LOC101507640,
LOC105851134, LOC101491411, LOC101504751, LOC101508283, LOC101502443, LOC101495939, LOC101512004, LOC101496809, LOC101494679, LOC105851889, LOC101509364, LOC101510160, LOC101495849, LOC101509456, LOC101508315, LOC101493363, LOC101505576, LOC101492009, LOC101496369, LOC101507971, LOC101513018, LOC101515287, LOC101515217, LOC101498355, LOC101515621,
LOC101506525, LOC101489463, LOC101500463, LOC101489011, LOC101514738, LOC101498233, LOC101507496, LOC101506820, LOC101490894, LOC101492017, LOC101510932, LOC105851388, LOC101504995, LOC101504797, LOC101502609, LOC101497982, LOC101496247, LOC101494095, LOC101512150, LOC101490881, LOC101511321, LOC101489730, LOC101488692, LOC101511990, LOC105852133,
LOC101510522, LOC101506610, LOC105853082, LOC101503648, LOC101496765, LOC101510316, LOC101497761, LOC101511601, LOC101504128, TRNAS-GCU, LOC101511625, LOC101500703, LOC101512045, LOC101508047, LOC101488507, LOC101505498, LOC101511902, LOC101512890, LOC101498555, LOC101494123, LOC101508900, LOC101491566, LOC105852565, LOC101492855, LOC101507388,
LOC101515421, LOC101503100, LOC101495699, LOC101507294, LOC101503138, LOC101501657, LOC101506693, LOC101510998, LOC101506396, LOC101503769, LOC101503907, LOC101490775, LOC105851445, LOC101513801, LOC101506447, LOC101503757, LOC101500258, LOC101507440, LOC101496085, LOC101493778, LOC101499903, LOC101493216, LOC105852103, LOC101492310, LOC101494076,
LOC101499485, LOC101500496, LOC101506268, LOC101504146, LOC101498658, LOC101512305, LOC101505940, LOC101508553, LOC101495187, LOC101511340, LOC101496687, LOC101494954, LOC101497895, LOC101497556, LOC101499017, LOC105852921, LOC101512421, LOC101500251, LOC101492783, LOC101511881, LOC101512336, LOC101489320, LOC101514250, LOC101506126, LOC101500557,
LOC105852475, LOC101491696, LOC101501676, LOC101497972, LOC101495646, LOC101514836, LOC101493841, LOC101511798, LOC101498234, LOC101506220, LOC101488602, LOC101509777, LOC101493278, LOC101514690, LOC101489992, LOC101504024, LOC101488974, LOC101505063, LOC101499282, LOC101502748, LOC101504596, LOC105852131, LOC105851343, LOC101509604, LOC101497924,
LOC101494405, LOC105852757, LOC101492691, LOC101495084, LOC101497754, LOC101501472, LOC101490643, LOC101498479, LOC101509738, LOC101505024, TRNAI-AAU, LOC101506473, LOC101511713, LOC101494423, LOC101501143, LOC101505042, LOC101494830, LOC101510811, LOC101500165, LOC105852050, LOC101510955, LOC101501167, LOC101502900, LOC101496991, LOC101497747,
LOC101513084, LOC101500388, LOC101514956, LOC101501445, LOC101489510, LOC101496032, LOC101493336, LOC101497546, LOC101488242, LOC101506814, LOC101489470, LOC101508281, LOC101514560, LOC105852787, LOC101502288, LOC105853020, LOC101508916, LOC101505696, LOC105852501, LOC101510726, LOC101510866, LOC101504471, LOC101511309, LOC101515075, LOC101508424,
LOC105852673, LOC105852009, LOC101499816, LOC101496551, LOC105851641, LOC101501856, LOC101502670, LOC105851422, LOC105852743, LOC101491030, LOC105851555, LOC105853023, LOC101507302, LOC105852319, LOC101500302, LOC101515413, LOC101497879, LOC101512294, LOC101510209, LOC101501229, LOC101511696, LOC101501602, LOC101513987, LOC101502446, LOC101500713,
LOC101507764, LOC101496181, LOC101488778, LOC101500109, LOC101511880, LOC101490392, LOC101511124, LOC101501618, LOC101497088, LOC105852540, LOC101492530, LOC101500536, LOC101515038, LOC101505137, LOC101494897, LOC101494417, LOC101509672, LOC101511084, CiarC_r001, LOC101498189, LOC101491568, LOC105852608, LOC101499123, LOC101492024, LOC101513036,
LOC105852903, LOC101497196, LOC101496448, LOC101498671, LOC101509643, LOC101506052, LOC101511439, LOC101495697, LOC101513017, LOC101494163, LOC101495036, LOC101512914, LOC101506986, LOC101511533, LOC101506620, LOC101503673, LOC101515090, LOC101501463, LOC101506617, LOC105851934, LOC101494420, LOC101502341, LOC101515230, LOC101504253, LOC101494383,
LOC101502650, LOC101489824, LOC101497119, LOC101502892, LOC101498368, LOC101491504, LOC101513333, LOC105852290, LOC101498135, LOC101496149, LOC101507030, LOC101511655, LOC101510605, LOC101501804, LOC101492628, LOC101505556, LOC101488281, LOC101496530, LOC105851615, LOC101507338, LOC105852154, LOC101490785, LOC101503746, LOC101515677, LOC101511445,
LOC101506012, LOC101500681, LOC101492119, LOC101497444, LOC105852910, LOC101500013, LOC101504177, LOC101510061, LOC101502820, LOC101505419, LOC101507222, LOC101501607, LOC101499882, LOC101515210, LOC101505236, LOC101497627, LOC101514902, LOC105852655, LOC101513393, LOC105851547, LOC101489962, LOC101489096, LOC101510452, LOC101510163, LOC101503867,
LOC101497851, LOC101488441, LOC101514374, LOC101495809, LOC101493039, LOC101501392, LOC101498290, LOC101515315, LOC101501558, LOC101507147, LOC101509281, LOC101506923, LOC101495138, LOC101491892, LOC101505937, LOC105852833, LOC101490558, LOC105851851, LOC101488912, LOC105853042, LOC101490050, LOC101498142, LOC101492089, LOC101488294, LOC101490809,
LOC101492436, LOC101510393, LOC105853077, LOC101507481, LOC101503273, LOC101505744, LOC101508175, LOC101500721, LOC101504342, LOC101499771, LOC101505494, LOC101500603, LOC101514158, LOC101504542, LOC101514140, LOC101501149, LOC101497722, LOC101503851, LOC101493657, LOC105852950, LOC101500381, LOC101489125, LOC101493476, LOC101512022, LOC101511571,
LOC101511817, LOC101513113, LOC101508267, LOC101509086, LOC101501882, LOC101510809, LOC101489830, LOC101497738, LOC101496900, LOC101497156, LOC101506847, LOC101496980, LOC101491442, LOC101506995, LOC101515388, LOC101504176, LOC101497279, LOC105852625, LOC101514702, LOC101501430, LOC101511137, LOC101495285, LOC101511764, TRNAR-UCG, LOC101508201,
LOC101505735, LOC105852380, LOC101502524, LOC101508609, LOC101502995, LOC105851938, LOC101495133, LOC101509873, LOC101501733, LOC101511047, LOC101495811, LOC101511231, LOC101514856, LOC101512616, LOC101495146, LOC101501684, LOC101500126, LOC101504171, LOC101496577, LOC101513374, LOC101492872, LOC101515039, LOC101495774, LOC101512388, LOC101510933,
LOC101493633, LOC101496202, LOC101490543, LOC101511530, LOC101496578, LOC101506393, LOC101500033, LOC101496888, LOC101500219, LOC101503029, LOC101491409, LOC101507836, LOC101495101, LOC101489614, LOC101497292, LOC101491537, LOC101488993, LOC105852336, LOC101502324, LOC101497110, LOC101498953, LOC101511517, LOC105852419, LOC101505629, LOC101495726,
LOC101508478, LOC101502730, LOC101492011, LOC101491961, LOC101495413, LOC101496785, LOC101495703, LOC101505507, LOC101502258, LOC101501747, LOC101494516, LOC101488401, LOC105852099, LOC101511191, LOC101507249, LOC101494054, LOC101494490, LOC101505185, LOC101498359, LOC101510577, LOC101495468, LOC101509657, LOC101490471, LOC101503450, LOC101512852,
LOC101501086, LOC101504684, LOC101513279, LOC101491359, LOC101489574, LOC101510591, LOC101489466, LOC101489964, LOC101509211, LOC101503675, LOC101496340, LOC101503103, LOC101504922, LOC101507818, LOC101494575, LOC101494567, LOC101514235, LOC101501497, LOC101500811, LOC101495157, LOC101500942, LOC101514787, LOC101502518, LOC101505170, LOC101494929,
LOC101491553, LOC101502675, LOC101503954, LOC101497585, LOC101510741, LOC101500585, LOC101497452, LOC105852378, LOC101497199, LOC101490068, LOC101494291, LOC101514562, LOC101503666, LOC101507994, LOC101510234, LOC101504296, LOC101499238, LOC101496934, LOC101498937, LOC101488694, LOC101501480, LOC105851558, LOC101515710, LOC101499542, LOC101496845,
LOC105851692, LOC101491449, LOC101493569, LOC101501705, LOC101511390, LOC101514566, LOC101509896, LOC101505002, LOC101488675, LOC101495281, LOC105852054, LOC101496460, LOC105851838, LOC101512881, LOC101498728, LOC101493793, LOC101504940, LOC105852986, LOC101507278, LOC101493291, LOC101513031, LOC101490531, LOC101508057, LOC101495670, LOC101498888,
LOC101499762, LOC101514925, LOC101501671, LOC101500989, LOC101498374, LOC101499818, LOC101501929, LOC101493067, LOC101500984, LOC101515673, LOC101494818, LOC101512206, LOC101490926, LOC101497700, LOC101500667, LOC101502713, LOC101515021, LOC105852579, LOC105851285, LOC101503760, LOC101503240, LOC101493214, LOC105852969, LOC101501272, LOC101503994,
LOC101493517, LOC101492489, LOC101498055, LOC101507025, LOC101500235, LOC101515269, LOC101494083, LOC101509724, LOC101490506, LOC101513973, LOC101493009, LOC101488547, LOC101509238, LOC101490033, LOC105852599, LOC101504515, LOC101503480, LOC101499391, LOC101503591, LOC101500128, LOC101502555, LOC101495384, LOC101488988, LOC101494531, LOC101493111,
LOC101496302, LOC101488544, LOC101489589, LOC101492505, LOC101493508, LOC101498377, LOC105852762, LOC101490833, LOC101493314, LOC101496570, LOC101497517, LOC101490566, LOC101510019, LOC101496557, LOC101493838, LOC101509208, LOC101503148, LOC101495514, LOC101500730, LOC101513488, LOC101510934, LOC101492358, LOC101506625, LOC101502536, LOC101492096,
LOC101505581, LOC101506788, LOC101496803, LOC101490929, LOC101497179, LOC101501436, LOC101515137, LOC101493712, LOC101497721, LOC101493092, LOC101501626, LOC101506249, LOC101491998, LOC101501712, LOC101494003, LOC101509114, LOC101510392, LOC101506327, LOC101504282, LOC101515698, LOC101509754, LOC101505109, LOC101491389, LOC101502950, LOC101512341,
LOC101502470, LOC105851818, LOC101493897, LOC101498972, LOC101508872, LOC101494727, LOC101505746, LOC101497503, LOC101508891, LOC101513928, LOC101505688, LOC101504481, LOC105853131, LOC101495042, LOC101494653, LOC101496274, LOC101495879, LOC101514771, LOC101500228, LOC101494499, LOC101489260, LOC101488936, LOC101496201, LOC101513350, LOC101490860,
LOC105852095, LOC101513699, LOC101490541, LOC101511867, LOC101491598, LOC101503306, LOC105852631, LOC101512467, LOC101495542, LOC101510102, LOC105852798, LOC101496798, LOC105852004, LOC105851797, LOC101491713, LOC101501219, LOC101496705, LOC101494596, LOC101500295, LOC101489193, LOC101509971, LOC101508635, LOC101492483, LOC101508768, LOC101496267,
LOC101491965, LOC101505442, LOC101492692, LOC101509679, LOC101496957, LOC101490278, LOC101511184, LOC105851825, LOC105852555, LOC101497420, LOC101507371, LOC101509774, LOC101498210, LOC101492914, LOC101488623, LOC101495311, LOC101496783, LOC101504926, LOC101497375, LOC101515709, LOC101501760, LOC101499023, LOC101511331, LOC101510238, LOC101503410,
LOC101503026, LOC105852909, LOC101508623, LOC101509736, LOC101489907, LOC101489048, LOC101508838, LOC101496076, LOC105851349, LOC101503276, LOC101500106, LOC101501196, LOC101514618, LOC101490733, LOC101499514, LOC101488462, LOC101507589, LOC101501351, LOC101496396, LOC101488472, LOC101498269, LOC101513282, LOC101501994, LOC105851590, LOC101512522,
LOC101506557, LOC105852183, LOC101500166, LOC101503385, LOC101513092, LOC101493350, LOC101489857, LOC101495390, LOC101513683, LOC105851189, LOC101506892, LOC101501524, LOC101511095, LOC101514668, LOC101494976, LOC101506507, LOC101500060, LOC101505939, LOC101503988, LOC101493737, LOC101512996, LOC101513943, LOC101488240, LOC101509138, LOC101494390,
LOC101504108, LOC101507699, LOC105851106, LOC101513637, LOC101505537, LOC101503516, LOC101493764, LOC101508163, LOC101494721, LOC101498449, LOC101515235, LOC101501198, LOC101506085, LOC101494555, LOC101507733, LOC101495513, LOC101505416, LOC101494870, LOC101508038, LOC101506312, LOC101491882, LOC101507781, LOC101489562, LOC105851223, LOC101502646,
LOC105852974, LOC101500678, LOC101496013, LOC101512324, LOC101493787, LOC101498933, LOC101510105, LOC101489211, LOC101497415, LOC101511992, LOC101509668, LOC101488766, LOC101494692, LOC101512547, LOC101505765, LOC101489061, LOC101490009, LOC101504014, LOC105852825, LOC105852497, LOC101504276, LOC101497139, LOC101507675, LOC101506677, LOC101499372,
LOC101515506, LOC101498212, LOC101500312, LOC101507101, LOC101489622, LOC101497686, LOC101504790, LOC101503522, LOC101490469, LOC105851226, LOC101493825, LOC101506500, LOC101502745, LOC101506975, LOC101507058, LOC101500290, LOC101495662, LOC101504769, LOC101492838, LOC101503618, LOC101492984, LOC101504303, LOC101494240, LOC101511944, LOC101499506,
LOC101491087, LOC101496728, LOC101491526, LOC101495844, LOC101513362, LOC101502968, LOC101490565, LOC101502495, LOC101511851, LOC101493776, LOC101511529, LOC101510632, LOC101494883, LOC101504967, LOC101498669, LOC101506529, LOC101511563, LOC101495181, LOC101497048, LOC101488329, LOC101491964, LOC101510566, LOC105853069, LOC101496084, LOC101500187,
LOC101510150, LOC101491490, LOC101491227, LOC105852093, LOC101491802, LOC101497984, LOC101497872, LOC101511402, LOC101511641, LOC101494573, LOC101490258, LOC101513058, LOC101503835, LOC101514255, LOC105852113, LOC101512587, LOC101515410, LOC101515637, LOC101490739, LOC101513920, LOC101491235, LOC101509981, LOC101508511, LOC101512247, LOC101495149,
LOC105851235, LOC101510062, LOC101496896, LOC101499725, LOC101491680, LOC101490949, LOC101490244, LOC101495813, LOC101494447, LOC101502960, LOC101488926, LOC101496922, LOC101493901, LOC101491317, LOC105851215, LOC101502727, LOC101495437, LOC101508945, LOC101513215, LOC101494174, LOC101495445, LOC101489968, LOC101506984, LOC101492527, LOC101504386,
LOC101494581, LOC101514418, LOC101503009, LOC101496338, LOC101505563, LOC101508938, LOC101496511, LOC101491990, LOC101506720, LOC101512528, LOC101515234, LOC101501485, LOC101498372, LOC101496191, LOC101505447, LOC101497310, LOC105851765, LOC101496240, LOC101511843, LOC101498827, LOC101513810, LOC101503940, LOC101512690, LOC101499374, LOC101502219,
LOC101493974, LOC101492851, LOC101509001, LOC101507601, LOC101508074, LOC105851784, LOC101497327, LOC101495271, LOC101500237, LOC101504075, LOC101493304, LOC101493741, LOC101509052, LOC101493682, LOC101512329, LOC105851814, LOC105852218, LOC101501998, LOC101504505, LOC101491820, LOC101498774, LOC105851969, LOC101505014, LOC101498432, LOC101513723,
LOC101488396, LOC101512965, LOC101507722, LOC101509341, LOC105851391, LOC101510449, LOC101505156, LOC105852208, LOC101497459, LOC105851267, LOC101492940, LOC101503721, LOC101504045, LOC105851440, LOC101501516, LOC101511893, LOC101495115, LOC101498852, LOC101505786, LOC105851269, LOC101503017, LOC101512840, LOC101498651, LOC101493823, LOC101515353,
LOC101489745, LOC101498166, LOC101500373, LOC101496145, LOC101515682, LOC105852505, LOC101490121, LOC101503383, LOC101509490, LOC101495808, LOC105853093, LOC101500923, LOC105852842, LOC101495819, LOC101501431, LOC101504242, LOC101488843, LOC101500851, LOC101505323, LOC101493713, LOC105852158, LOC101491838, LOC101514343, LOC101508803, LOC101515750,
LOC101490908, LOC101507712, LOC101508023, LOC101506996, LOC101497682, LOC101512794, LOC101492010, LOC101496853, LOC101515679, LOC101501293, LOC101507510, LOC101489530, LOC101495018, LOC101488903, LOC101500124, LOC101514051, LOC101504338, LOC101491631, LOC101505041, LOC101507138, LOC101488807, LOC101496686, LOC101496756, LOC101504085, LOC101507694,
LOC101493132, LOC101506216, LOC101497811, LOC101495442, LOC101508287, LOC101502389, LOC101511692, LOC101504820, LOC101499767, LOC105852879, LOC101492116, LOC101490659, LOC101490545, LOC101495220, LOC105851923, LOC101495890, LOC101498381, LOC101496221, LOC101492360, LOC101491582, LOC101492434, LOC101505034, LOC101504757, LOC101500030, LOC101506076,
LOC101503653, LOC101491973, LOC101510361, LOC101513179, LOC101515120, LOC101510176, LOC101514226, LOC101496346, LOC101502896, LOC101497555, LOC101500803, LOC101493207, LOC101510274, LOC105851239, LOC101494947, LOC101506773, LOC101503016, LOC101505500, LOC101510509, LOC101490923, LOC101513922, LOC101499992, LOC105852587, LOC101491738, LOC101502003,
LOC105853089, LOC101490279, LOC105852237, LOC101499092, LOC101490747, LOC101502773, LOC101513658, LOC101506455, LOC101495416, LOC101504100, LOC101490583, LOC101489491, LOC101489185, LOC101513940, LOC101511427, LOC101508634, LOC101513487, LOC101497114, LOC101505966, LOC101511023, LOC101515436, LOC105851123, LOC101500821, LOC101495347, LOC101502121,
LOC101512285, LOC101503359, LOC101492705, LOC101510640, LOC101488223, LOC101503874, LOC101514969, LOC101502643, LOC101507697, LOC101513240, LOC101514841, LOC101513173, LOC101489940, LOC101495608, LOC101505116, LOC101512629, LOC105852144, LOC101494965, LOC101505150, LOC101501714, LOC101514955, LOC101509998, LOC101505655, LOC101492274, LOC101505470,
LOC101508265, LOC101513351, LOC101493068, LOC101510464, LOC101505998, LOC101494674, LOC105852512, LOC101492627, LOC101490421, LOC101501087, LOC101492299, LOC101497787, LOC101495754, LOC101501236, LOC101510201, LOC101493849, LOC101492998, LOC101503290, LOC101498709, LOC101491072, LOC101508131, LOC101513454, LOC101503059, LOC101515166, LOC101509214,
LOC101495690, LOC101491485, LOC101508670, LOC101506812, LOC101490122, LOC105852973, LOC101495248, LOC101501320, LOC101515165, LOC101511502, LOC101515241, LOC101511966, LOC101505861, LOC101489776, LOC101506537, LOC101510772, LOC101503264, LOC101499749, LOC101501672, LOC101495383, LOC105852832, LOC101500088, LOC101508044, TRNAG-CCC, LOC105852601,
LOC101499743, LOC101489340, LOC101507822, LOC101499136, LOC101501688, LOC105852951, LOC101492804, LOC101506008, LOC101503494, LOC105851710, LOC101488515, LOC101496664, LOC101505140, LOC101493449, LOC101492896, LOC101491737, LOC101508082, LOC101510546, LOC101492609, LOC101508273, LOC101503253, LOC101504236, LOC101502144, LOC101494927, LOC101506713,
LOC101490316, LOC101492533, LOC105851581, LOC101490974, LOC101490411, LOC105852754, LOC101489740, LOC105851473, LOC101504328, LOC101498733, LOC101511941, LOC101493332, LOC101489067, LOC101496050, LOC101498901, LOC101497234, LOC101512390, LOC101508948
